Organism: Anthoceros agrestis
Source: MapMan bin assignment (PLAZA 5.0)

Factor (1):
AagrBONN_evm.TU.Sc2ySwM_117.3400

Factor (1):
AagrBONN_evm.TU.Sc2ySwM_344.1486

MapMan bin: RNA processing > organelle machinery > pre-mRNA splicing > mitochondrial RNA splicing > group-II intron splicing
Identifier: 16.11.4.2.1
Parent bin: RNA processing > organelle machinery > pre-mRNA splicing > mitochondrial RNA splicing
Child terms with annotated genes: RNA processing > organelle machinery > pre-mRNA splicing > mitochondrial RNA splicing > group-II intron splicing > splicing factor (MISF68) (1); RNA processing > organelle machinery > pre-mRNA splicing > mitochondrial RNA splicing > group-II intron splicing > type-II splicing factor (nMAT3/4) (1)
